Pyridoxal 5'-phosphate salvage in Pedionomus torquatus

Class: Cofactor metabolism. Proteins placed by automatic annotation (unreviewed entries).

Sub-pathway: pyridoxal 5'-phosphate from pyridoxal
Step 1 of 1: pyridoxal kinase (EC 2.7.1.35). Genes: Pdxk (PEDTOR_R08974, A0A7K6NRN5)
  pyridoxal + ATP = pyridoxal 5'-phosphate + ADP + H(+) [RHEA:10224]
  pyridoxamine + ATP = pyridoxamine 5'-phosphate + ADP + H(+) [RHEA:25104]
  pyridoxine + ATP = pyridoxine 5'-phosphate + ADP + H(+) [RHEA:25108]
